Gut microbiome atlas model msp_0297: L-idonate degradation
Organism: Anaerotruncus sp. AT3 (metagenomic species pangenome msp_0297)
4 reactions.
The model file names no subsystems; reactions are grouped by the subsystem or pathway that their identifiers have in BiGG, VMH, KEGG or MetaCyc, so a group may be only a fragment of its pathway.

reaction | equation | compartment | EC | gene rule | PMID
rxn01276: D-Gluconate:NAD+ 5-oxidoreductase | NADH + H+ + 5-Dehydrogluconate => NAD + GLCN | cytosol | 1.1.1.69 | - | -
rxn01278: D-Gluconate:NADP+ 5-oxidoreductase | NADPH + H+ + 5-Dehydrogluconate => NADP + GLCN | cytosol | 1.1.1.69 | - | -
rxn03953: L-Idonate:NAD oxidoreductase | NADH + H+ + 5-Dehydrogluconate => NAD + L-Idonate | cytosol | 1.1.1.264 | - | -
rxn03954: L-Idonate:NADP oxidoreductase | NADPH + H+ + 5-Dehydrogluconate => NADP + L-Idonate | cytosol | 1.1.1.128, 1.1.1.264 | - | -